Clusters of the STRING functional association network
Organism: Streptomyces coelicolor A3(2)
Each line gives the genes, then the name.

SCO0644, SCO0732, SCO0752, SCO0986, SCO2207, SCO2217, SCO2341, SCO2342, SCO2343, SCO2591, SCO7646 -> Mixed, incl. Domain of unknown function DUF1996, and Serine proteases, trypsin family, serine active site
SCO0644, SCO0732, SCO0986, SCO2591, SCO7646 -> Mixed, incl. Domain of unknown function (DUF4190), and Domain of unknown function DUF1996
SCO0762, SCO1355, SCO3168, SCO4589, SCO5913 -> Mixed, incl. P domain, and Tricorn protease
SCO1571, SCO1572, SCO1573, SCO1574, SCO1575 -> Mixed, incl. Ferric reductase transmembrane component-like domain, and L,D-transpeptidase catalytic domain
SCO0244, SCO1121, SCO2495, SCO2572, SCO6647, SCO6648, SCO6649, SCO6650, SCO6651, SCO6652, SCO6653 -> Mostly uncharacterized, incl. Domain of unknown function DUF4142, and Queuosine metabolic process
SCO6648, SCO6649, SCO6650, SCO6651, SCO6652, SCO6653 -> Mixed, incl. Queuosine metabolic process, and Lysylphosphatidylglycerol synthase TM region
SCO0345, SCO0667, SCO0668, SCO0669, SCO0711, SCO0712, SCO0713, SCO0745, SCO0746, SCO1265, SCO1585, SCO1586, SCO1587, SCO1588, SCO1589, SCO1658, SCO1735, SCO1736, SCO1737, SCO6192, SCO6780, SCO6792, SCO6989, SCO6990, SCO7052, SCO7053, SCO7054, SCO7055, SCO7214, SCO7295, SCO7612, SCO7613, SCO7614, SCO7618, SCO7620, SCO7644, SCO7645, SCO7773, mmyJ -> Mostly uncharacterized, incl. Bacterial transcriptional regulator, and Lipase EstA/Esterase EstB
SCO0345, SCO0667, SCO0668, SCO0669, SCO0711, SCO0712, SCO0713, SCO0745, SCO0746, SCO1265, SCO1658, SCO1735, SCO1736, SCO1737, SCO6192, SCO6780, SCO6792, SCO6989, SCO6990, SCO7052, SCO7053, SCO7054, SCO7055, SCO7214, SCO7295, SCO7612, SCO7613, SCO7614, SCO7618, SCO7620, SCO7644, SCO7645 -> Mostly uncharacterized, incl. Bacterial transcriptional regulator, and Lipase EstA/Esterase EstB
SCO0345, SCO0667, SCO0668, SCO0669, SCO0711, SCO0712, SCO0713, SCO0745, SCO0746, SCO1265, SCO1658, SCO6780, SCO6792, SCO7052, SCO7053, SCO7054, SCO7055, SCO7295, SCO7612, SCO7613, SCO7614, SCO7618, SCO7620 -> Mostly uncharacterized, incl. Bacterial transcriptional regulator, and Ether lipid metabolism
SCO0345, SCO0745, SCO0746, SCO1658, SCO7295, SCO7612, SCO7613, SCO7614, SCO7618, SCO7620 -> Mixed, incl. Bacterial transcriptional regulator, and Nitrous oxide reductase, N-terminal
SCO7295, SCO7612, SCO7613, SCO7614, SCO7618 -> Mixed, incl. YceI-like domain, and Cyclase activity
SCO0667, SCO0668, SCO0669, SCO1265, SCO6780, SCO6792 -> Mixed, incl. Ether lipid metabolism, and Rubber oxygenase Lcp-like
SCO1735, SCO1736, SCO1737, SCO6192, SCO7214 -> Mixed, incl. Lipase EstA/Esterase EstB, and Winged helix DNA-binding domain
SCO0208, SCO0546, SCO0922, SCO0923, SCO0924, SCO2494, SCO2736, SCO2951, SCO3127, SCO3563, SCO4388, SCO4578, SCO4594, SCO4595, SCO4808, SCO4809, SCO4827, SCO4855, SCO4856, SCO4857, SCO4858, SCO4979, SCO5042, SCO5044, SCO5106, SCO5107, SCO5108, SCO5109, SCO5261, SCO5831, SCO5832, SCO5926, SCO5999, SCO6243, SCO6269, SCO6270, SCO6585, SCO6586, SCO7000, SCO7109 -> Citrate cycle (TCA cycle), and Malic oxidoreductase
SCO1585, SCO1586, SCO1587, SCO1588, SCO1589 -> Mixed, incl. Domain of unknown function DUF1918, and Acetyltransferase (GNAT) domain
SCO0208, SCO0546, SCO2494, SCO2736, SCO2951, SCO3127, SCO3563, SCO4388, SCO4594, SCO4595, SCO4827, SCO4979, SCO5042, SCO5044, SCO5261, SCO5831, SCO5832, SCO5926, SCO5999, SCO6243, SCO6269, SCO6270, SCO7000 -> Tricarboxylic acid cycle, and Malic oxidoreductase
SCO0682, SCO0683, SCO0684, SCO0685, SCO0686, SCO3069, SCO3070, SCO3071, SCO3072, SCO3073, SCO3074, SCO3075, SCO3076, SCO4932 -> Mixed, incl. Histidine metabolism, and Virulence factor BrkB
SCO3070, SCO3071, SCO3072, SCO3073, SCO4932 -> Histidine metabolism, and Amidohydrolase family
SCO2736, SCO2951, SCO3563, SCO4388, SCO4594, SCO4595, SCO4827, SCO5042, SCO5044, SCO5261, SCO5831, SCO5832, SCO5926, SCO5999, SCO6243, SCO6269, SCO6270, SCO7000 -> Tricarboxylic acid cycle, and Malic oxidoreductase
SCO2951, SCO4388, SCO4827, SCO5042, SCO5044, SCO5261, SCO5831, SCO5832, SCO5926, SCO5999 -> Malate metabolic process, and Citrate synthase
SCO0682, SCO0683, SCO0684, SCO0685, SCO0686 -> Mixed, incl. Virulence factor BrkB, and GTPase regulator activity
SCO2951, SCO4827, SCO5042, SCO5044, SCO5261 -> Malate metabolic process, and Fumarate lyase, conserved site
SCO0542, SCO0672, SCO0675, SCO0676, SCO0717, SCO0751, SCO0767, SCO0870, SCO0871, SCO0872, SCO0928, SCO0946, SCO1327, SCO1397, SCO1398, SCO2817, SCO3066, SCO3067, SCO3068, SCO3284, SCO3679, SCO3723, SCO3796, SCO3971, SCO4066, SCO4107, SCO4281, SCO4447, SCO4931, SCO5040, SCO5511, SCO5747, SCO5748, SCO5933, SCO6321, SCO6390, SCO6520, SCO7009, SCO7063, SCO7158, SCO7220, SCO7319, SCO7320, SCO7321, SCO7322, SCO7323, SCO7324, SCO7325, SCO7326, SCO7327, SCO7328, SCO7354, SCO7380, SCO7573, SCO7747, SCO7759, SCP1.41c, SCP1.313 -> Sigma factor PP2C-like phosphatases, and GGDEF domain
SCO0542, SCO0672, SCO0675, SCO0676, SCO0717, SCO0751, SCO0767, SCO0870, SCO0871, SCO0872, SCO0928, SCO0946, SCO1327, SCO1397, SCO1398, SCO2817, SCO3066, SCO3067, SCO3068, SCO3284, SCO3679, SCO3723, SCO3796, SCO3971, SCO4066, SCO4107, SCO4281, SCO4447, SCO4931, SCO5040, SCO5511, SCO5747, SCO5748, SCO5933, SCO6321, SCO6390, SCO6520, SCO7009, SCO7063, SCO7158, SCO7220, SCO7325, SCO7327, SCO7328, SCO7354, SCO7380, SCO7573, SCO7747, SCO7759, SCP1.41c, SCP1.313 -> Sigma factor PP2C-like phosphatases, and GGDEF domain
SCO0542, SCO0672, SCO0675, SCO0676, SCO0751, SCO0767, SCO0870, SCO0871, SCO0872, SCO0928, SCO1327, SCO1397, SCO1398, SCO2817, SCO3066, SCO3067, SCO3068, SCO3284, SCO3679, SCO3723, SCO3796, SCO4066, SCO4281, SCO4931, SCO5511, SCO5747, SCO5748, SCO5933, SCO6321, SCO6520, SCO7009, SCO7063, SCO7158, SCO7325, SCO7327, SCO7328, SCO7354, SCO7380, SCO7573 -> Mixed, incl. Domain present in phytochromes and cGMP-specific phosphodiesterases., and EAL domain superfamily
SCO0542, SCO0672, SCO0675, SCO0676, SCO0751, SCO0767, SCO0870, SCO0871, SCO0872, SCO0928, SCO1327, SCO1397, SCO1398, SCO2817, SCO3284, SCO3679, SCO3723, SCO3796, SCO4066, SCO4281, SCO4931, SCO5511, SCO5747, SCO5748, SCO5933, SCO6321, SCO7009, SCO7063, SCO7158, SCO7325, SCO7327, SCO7354, SCO7380, SCO7573 -> Domain present in phytochromes and cGMP-specific phosphodiesterases., and EAL domain superfamily
SCO0542, SCO0672, SCO0675, SCO0676, SCO0751, SCO0767, SCO0870, SCO0871, SCO0872, SCO1327, SCO2817, SCO3284, SCO3679, SCO3796, SCO4066, SCO5747, SCO5748, SCO5933, SCO7009, SCO7063, SCO7158, SCO7325, SCO7327, SCO7380, SCO7573 -> GAF domain, and Anti-sigma factor antagonist
SCO0542, SCO0751, SCO0870, SCO0871, SCO0872, SCO1327, SCO2817, SCO3284, SCO3679, SCO3796, SCO4066, SCO5747, SCO5748, SCO7009, SCO7063, SCO7158, SCO7325, SCO7327, SCO7380, SCO7573 -> GAF domain, and Anti-sigma factor antagonist
SCO0542, SCO0751, SCO2817, SCO3284, SCO3796, SCO5747, SCO7009, SCO7325, SCO7380, SCO7573 -> Mixed, incl. Motif C-terminal to PAS motifs (likely to contribute to PAS structural domain), and Anti-sigma factor antagonist
SCO0542, SCO2817, SCO3284, SCO5747, SCO7009 -> PAS-associated, C-terminal, and Transcription regulator complex
SCO0870, SCO0871, SCO0872, SCO4066, SCO5748, SCO7327 -> Mixed, incl. Taxis, and Oxidoreductase activity, acting on a sulfur group of donors, disulfide as acceptor
SCO0928, SCO1397, SCO1398, SCO4281, SCO5511 -> EAL domain superfamily, and GGDEF domain
SCO3066, SCO3067, SCO3068, SCO6520, SCO7328 -> RNA polymerase sigma-B/F/G type, and Anti-sigma factor antagonist
SCO0717, SCO3971, SCO4107, SCO4447, SCO7220 -> PAS fold, and Sigma factor PP2C-like phosphatases
SCO7320, SCO7321, SCO7322, SCO7323, SCO7324 -> Mixed, incl. STAS domain, and STAS domain
SCO0673, SCO0781, SCO1241, SCO3423, SCO4201, SCO4214, SCO4412, SCO4677, SCO5460, SCO5915, SCO5978, SCO6156, SCO6628, SCO6949, SCO7619, SCP1.34, SCP1.59c, SCP1.294 -> Sigma factor antagonist activity, and Anti-sigma factor antagonist
SCO0781, SCO1241, SCO3423, SCO4214, SCO4677, SCO5460, SCO5915, SCO5978, SCO6156, SCO7619, SCP1.34, SCP1.59c, SCP1.294 -> Sigma factor antagonist activity, and Anti-sigma factor antagonist
SCO1241, SCO3423, SCO5915, SCP1.59c, SCP1.294 -> Histidine kinase-like ATPase domain, and Sigma factor antagonist activity
SCO0781, SCO4214, SCO4677, SCO5460, SCO5978, SCO7619 -> Anti-sigma factor antagonist, and Sigma factor antagonist activity
SCO0673, SCO4201, SCO4412, SCO6628, SCO6949 -> Sigma factor antagonist activity
